Organism: Aquilegia oxysepala
Source: MapMan bin assignment (PLAZA 5.0)

Chalcone synthase activity (6):
Aqoxy2G01033 Aqoxy2G03773 Aqoxy3G02876 Aqoxy3G03553 Aqoxy4G00683 Aqoxy5G03039

MapMan bin: Secondary metabolism > phenolics > flavonoid biosynthesis > chalcones
Identifier: 9.2.2.2
Parent bin: Secondary metabolism > phenolics > flavonoid biosynthesis
Child terms with annotated genes: Secondary metabolism > phenolics > flavonoid biosynthesis > chalcones > chalcone synthase activity (6)
